A KEGG organism pathway
Organism: Lawsonella clevelandensis (Prokaryotes > Bacteria > Actinomycetota > Lawsonella)
Derived from the reference map by orthology, which does not show that the pathway is active here.

## Reactions
* 5-Oxopentanoate <=> Glutarate. 5-Oxopentanoate + NAD+ + H2O <=> Glutarate + NADH + H+ (R02401, EC 1.2.1.20). Catalysed by succinate-semialdehyde dehydrogenase / glutarate-semialdehyde dehydrogenase: AL705_04395.
* Enzyme N6-(dihydrolipoyl)lysine => Enzyme N6-(lipoyl)lysine. Enzyme N6-(dihydrolipoyl)lysine + NAD+ <=> Enzyme N6-(lipoyl)lysine + NADH + H+ (R07618, EC 1.8.1.4). Catalysed by dihydrolipoyl dehydrogenase: AL705_03400.

The pathway described above: Lysine degradation - Lawsonella clevelandensis
KEGG pathway cbq00310
Class: Metabolism > Amino acid metabolism
